Protein modification > phosphorylation > protein kinase (Aurora)
Glycine max, MapMan bin assignment (MapMan store resource 533)

Identifier: 18.4.7
Parent bin: Protein modification > phosphorylation

Genes assigned to this bin (5):
glyma.01g145100 LOC100775451 LOC100775802 LOC100800111 LOC100803678
